starch degradation I

Organism: Zea mays CML228
Source: MaizeGDB_E2P2_CML228 E2P2 pathway table (computationally predicted pathway/genome database)
The source copy stores no step order; order and directions below are inferred from shared metabolites.

Steps:
1. a linear malto-oligosaccharide + H2O <=> β-maltose (EC 3.2.1.2; RXN-15909)
   enzyme: beta-amylase, encoded by Zm00022ab003730, Zm00022ab016830, Zm00022ab023630, Zm00022ab107640, Zm00022ab120270, Zm00022ab211480, Zm00022ab211500, Zm00022ab224760, Zm00022ab313190, Zm00022ab329470, Zm00022ab335840, Zm00022ab345190, Zm00022ab395970, Zm00022ab399810, Zm00022ab454790
2. maltose + H2O => 2 D-glucopyranose (EC 3.2.1.20; RXN-15910)
   enzyme: alpha-glucosidase, encoded by Zm00022ab097720, Zm00022ab144680, Zm00022ab278830, Zm00022ab311290

Genes (19): Zm00022ab003730, Zm00022ab016830, Zm00022ab023630, Zm00022ab107640, Zm00022ab120270, Zm00022ab211480, Zm00022ab211500, Zm00022ab224760, Zm00022ab313190, Zm00022ab329470, Zm00022ab335840, Zm00022ab345190, Zm00022ab395970, Zm00022ab399810, Zm00022ab454790, Zm00022ab097720, Zm00022ab144680, Zm00022ab278830, Zm00022ab311290

Identifier: PWY-842
Synonyms: starch mobilization
Pathway class: Sugar Biosynthesis; Polysaccharide Degradation
Linked pathways: β-D-glucose 6-phosphate -> pentose phosphate pathway -> glycolysis I (from glucose 6-phosphate)
Expected taxonomic range: Embryophyta
Evidence in the reference record: computational

Summary (from the reference record of this pathway):
General Background Plants accumulate and mobilize starch in both photosynthetic tissue (leaves) and non-photosynthetic storage tissues (such as tuber and seed endosperm). In leaves, starch is synthesized during the light period and is degraded during the dark period. In storage tissues, starch is degraded during tuber sprouting and seed germinating. Except for seed endosperm where starch degradation occurs in an acellular tissue, starch degradation generally occurs in the plastids (chloroplast of leaves and amyloplast of tubers) where starch accumulates. Isoforms of the starch degradation enzymes are also found and in many cases abundant in extra-plastidic subcellular locations in leaves and tubers. Their physiological functions are not well understood [PMID 20192737]. About This Pathway This pathway represents the starch degradation route present in the endosperm of cereal crops. Many details of the pathway as well as the relative importance of the four types of enzymes that contribute to this process, namely α-amylases, β-amylases, limit dextran debranching enzymes, and α-glucosidases, are still the subject of investigation and debate [PMID 20192737, 21098673].
